MapMan bin: Photosynthesis > photophosphorylation > photosystem II > photosynthetic acclimation > regulatory phosphorylation > protein kinase (STN7)
Species: Glycine max
Database: MapMan bin assignment (MapMan store resource 533)
Identifier: 1.1.1.5.1.1
Parent bin: Photosynthesis > photophosphorylation > photosystem II > photosynthetic acclimation > regulatory phosphorylation

Genes assigned to this bin (2):
- LOC100778588 (serine/threonine-protein kinase STN7, chloroplastic)
- LOC100810714 (serine/threonine-protein kinase STN7, chloroplastic)
